One subsystem of EMBL GEMs Cohaesibacter marisflavi CGMCC 1 9157, a genome-scale metabolic model of Cohaesibacter marisflavi CGMCC 1 9157: 12 reactions and 8 genes.
The model file names no subsystems; reactions are grouped by the subsystem or pathway that their identifiers have in BiGG, VMH, KEGG or MetaCyc, so a group may be only a fragment of its pathway.

- 2-Amino-4-hydroxy-6-(erythro-1,2,3-trihydroxypropyl)dihydropteridine triphosphate + 3 H2O -> Dihydroneopterin + 2 H+ + 3 Phosphate in the cytosol. Alkaline phosphatase  Dihydroneopterin (EC 3.1.3.1), encoded by WP_090073457.1.
- Glycolaldehyde + H2O + NAD+ -> Glycolate + 2 H+ + NADH in the cytosol. Glycolaldehyde dehydrogenase (EC 1.2.1.21), no gene assigned.
- ATP + 2 Amino 4 hydroxy 6 hydroxymethyl 7 8 dihydropteridine -> AMP + H+ + 2 Amino 4 hydroxy 6 hydroxymethyl 7 8 dihydropteridine diphosphate in the cytosol. 2-amino-4-hydroxy-6-hydroxymethyldihydropteridine diphosphokinase, no gene assigned.
- 4-Aminobenzoate + 2 Amino 4 hydroxy 6 hydroxymethyl 7 8 dihydropteridine diphosphate -> Dihydropteroate + Diphosphate in the cytosol. Dihydropteroate synthase (EC 2.5.1.15), encoded by WP_090072230.1.
- 5,10-Methylenetetrahydrofolate + NADP+ <-> 5,10-Methenyltetrahydrofolate + NADPH in the cytosol. Methylenetetrahydrofolate dehydrogenase (NADP) (EC 1.5.1.5), encoded by WP_090074804.1.
- H2O + 5,10-Methenyltetrahydrofolate <-> 10-Formyltetrahydrofolate + H+ in the cytosol. Methenyltetrahydrofolate cyclohydrolase (EC 3.5.4.9), encoded by WP_090074804.1 or WP_090074805.1.
- 10-Formyltetrahydrofolate + H2O -> Formate + H+ + 5,6,7,8-Tetrahydrofolate in the cytosol. Formyltetrahydrofolate deformylase (EC 3.5.1.10), encoded by WP_090067868.1.
- ATP + Formate + 5,6,7,8-Tetrahydrofolate -> 10-Formyltetrahydrofolate + ADP + Phosphate in the cytosol. Formate-tetrahydrofolate ligase (EC 6.3.4.3), encoded by WP_090074805.1.
- H2O + 5,10-Methenyltetrahydrofolate -> 5-Formyltetrahydrofolate + H+ in the cytosol. Tetrahydrofolate aminomethyltransferase (EC 2.1.2.10), encoded by WP_090068797.1.
- 5-Formyltetrahydrofolate + H+ -> H2O + 5,10-Methenyltetrahydrofolate in the cytosol. Aminomethyltransferase (EC 2.1.2.10), encoded by WP_090073266.1.
- 2 H+ + 5,10-Methylenetetrahydrofolate + NADH -> 5-Methyltetrahydrofolate + NAD+ in the cytosol. 5,10-methylenetetrahydrofolate reductase (NADH) (EC 1.5.1.20), encoded by WP_090074188.1.
- H+ + 5,10-Methylenetetrahydrofolate + NADH -> 5-Methyltetrahydrofolate + NAD+ in the cytosol. 5,10-methylenetetrahydrofolate reductase (NADH) (EC 1.5.1.20), encoded by WP_090074188.1.

Subsystem: Folate Metabolism